EMBL GEMs Deinococcus proteolyticus MRP: Folate Metabolism
Organism: Deinococcus proteolyticus MRP
12 reactions and 11 genes.
The model file names no subsystems; reactions are grouped by the subsystem or pathway that their identifiers have in BiGG, VMH, KEGG or MetaCyc, so a group may be only a fragment of its pathway.

- Glycolaldehyde + H2O + NAD+ -> Glycolate + 2 H+ + NADH in the cytosol. Glycolaldehyde dehydrogenase (EC 1.2.1.21), no gene assigned.
- 7,8-Dihydrofolate + NADP+ <-> NADPH + Folate in the cytosol. Dihydrofolate reductase, no gene assigned.
- NADPH + Folate -> 7,8-Dihydrofolate + NADP+ in the cytosol. Folate reductase (EC 1.5.1.3), encoded by WP_013615501.1.
- 5-Formyltetrahydrofolate + H+ -> H2O + 5,10-Methenyltetrahydrofolate in the cytosol. Aminomethyltransferase (EC 2.1.2.10), encoded by WP_013613843.1 or WP_083801565.1.
- H2O + 5,10-Methenyltetrahydrofolate <-> 10-Formyltetrahydrofolate + H+ in the cytosol. Methenyltetrahydrofolate cyclohydrolase (EC 3.5.4.9), encoded by WP_013613837.1 or WP_013615173.1 or WP_013623007.1.
- 10-Formyltetrahydrofolate + H2O -> Formate + H+ + 5,6,7,8-Tetrahydrofolate in the cytosol. Formyltetrahydrofolate deformylase (EC 3.5.1.10), encoded by WP_013614860.1.
- ATP + Formate + 5,6,7,8-Tetrahydrofolate -> 10-Formyltetrahydrofolate + ADP + Phosphate in the cytosol. Formate-tetrahydrofolate ligase (EC 6.3.4.3), encoded by WP_013615173.1 or WP_013623007.1.
- Glycine + NAD+ + 5,6,7,8-Tetrahydrofolate -> CO2 + 5,10-Methylenetetrahydrofolate + NADH + Ammonium in the cytosol. Glycine Cleavage System (EC 2.1.2.10), encoded by WP_013615693.1 and WP_013615694.1 and WP_041222113.1 and WP_083801565.1.
- 5,10-Methylenetetrahydrofolate + NADP+ <-> 5,10-Methenyltetrahydrofolate + NADPH in the cytosol. Methylenetetrahydrofolate dehydrogenase (NADP) (EC 1.5.1.5), encoded by WP_013613837.1 or WP_013615173.1.
- H2O + 5,10-Methenyltetrahydrofolate -> 5-Formyltetrahydrofolate + H+ in the cytosol. Tetrahydrofolate aminomethyltransferase (EC 2.1.2.10), encoded by WP_013615313.1.
- 5-Formyltetrahydrofolate + ATP -> ADP + 5,10-Methenyltetrahydrofolate + Phosphate in the cytosol. 5 formethyltetrahydrofolate cyclo ligase (EC 6.3.3.2), encoded by WP_013613843.1.
- 5,10-Methylenetetrahydrofolate + NAD+ -> 5,10-Methenyltetrahydrofolate + NADH in the cytosol. Methylenetetrahydrofolate dehydrogenase  NAD (EC 1.5.1.15), encoded by WP_013613837.1.